Fatty acid activation in Sulfurospirillum multivorans DSM 12446
Subsystem of EMBL GEMs Sulfurospirillum multivorans DSM 12446, a genome-scale metabolic model of Sulfurospirillum multivorans DSM 12446. It holds 4 reactions and 3 genes.
The model file names no subsystems; reactions are grouped by the subsystem or pathway that their identifiers have in BiGG, VMH, KEGG or MetaCyc, so a group may be only a fragment of its pathway.

reaction | equation | compartment | EC | gene rule | PMID
Fatty acid  CoA ligase  hexadecanoate | ATP + Coenzyme A + Hexadecanoate (n-C16:0) => AMP + Palmitoyl-CoA (n-C16:0CoA) + Diphosphate | cytosol | 6.2.1.3 | WP_025343396.1 or WP_025345190.1 or WP_025345998.1 | -
Fatty acid  CoA ligase  hexadecenoate | ATP + Coenzyme A + Hexadecenoate (n-C16:1) => AMP + Hexadecenoyl-CoA (n-C16:1CoA) + Diphosphate | cytosol | - | WP_025343396.1 or WP_025345190.1 or WP_025345998.1 | -
Fatty acid  CoA ligase  octadecanoate | ATP + Coenzyme A + Octadecanoate (n-C18:0) => AMP + Diphosphate + Stearoyl-CoA (n-C18:0CoA) | cytosol | 6.2.1.3 | WP_025345190.1 | -
Fatty acid  CoA ligase  octadecenoate | ATP + Coenzyme A + Octadecenoate (n-C18:1) => AMP + Octadecenoyl-CoA (n-C18:1CoA) + Diphosphate | cytosol | - | WP_025343396.1 or WP_025345190.1 or WP_025345998.1 | -